Betaine biosynthesis via choline pathway in Solimicrobium silvestre

Class: Amine and polyamine biosynthesis. Proteins placed by automatic annotation (unreviewed entries).

Sub-pathway: betaine from betaine aldehyde
Step 1 of 1: betaine-aldehyde dehydrogenase (EC 1.2.1.8); choline dehydrogenase (EC 1.1.99.1). Genes: betA (S2091_3336, A0A2S9GWA3)
  betaine aldehyde + NAD(+) + H2O = glycine betaine + NADH + 2 H(+) [RHEA:15305]
  choline + A = betaine aldehyde + AH2 [RHEA:17433]
Step 1 of 1: betaine-aldehyde dehydrogenase (EC 1.2.1.8). Genes: betB (S2091_3334, A0A2S9GW97)
  betaine aldehyde + NAD(+) + H2O = glycine betaine + NADH + 2 H(+) [RHEA:15305]
  betaine aldehyde + NADP(+) + H2O = glycine betaine + NADPH + 2 H(+) [RHEA:30067]
